chlorogenic acid biosynthesis I

Organism: Eucalyptus grandis
Source: EgrandisCyc enzyme list, placed on PMN pathways by enzyme name (computationally predicted pathway/genome database)

Identifier: PWY-6039
Pathway class: Cinnamate Biosynthesis
Linked pathways: (E)-4-coumaroyl-CoA -> phenylpropanoid biosynthesis, initial reactions
Evidence in the reference record: computational

Summary (from the reference record of this pathway):
Chlorogenic acids (CGAs) are a group of soluble phenolic compounds that are produced by a variety of plants, including Coffea canephora (robusta coffee). CGAs include esters formed between certain hydroxycinnamic acids and quinate or its derivative shikimate. The most common CGA compound is 5-caffeoylquinate (5-CQA) [PMID 17333503]. Other main groups of CGAs identified in green coffee beans include other CQA isomers, as well as dicaffeoylquinic and feruloylquinic acid isomers [PMID 12861362]. CGAs fulfil various physiological roles in plants. For example, they are known to be involved in the protection of plants from abiotic stresses such as UV damage and in increased resistance to bacterial infections [PMID 15107863]. Biosynthesis of 5-CQA can be catalyzed by the cytochrome P450 enzyme, CYP98A36. However, that enzyme can only hydroxylate the chlorogenic acid precursor 4-coumaroyl quinate. Another enzyme, CYP98A35, is able to metabolize both 4-coumaroyl quinate and 4-coumaroylshikimate with the same efficiency. CGA biosynthesis and accumulation occurred mainly in the shoot tip and in the phloem of the vascular bundles. The biosynthetic activity of chlorogenic acids was clearly reduced in ripening and ripe seeds, especially in Coffea canephora [PMID 18069248]. An alternate pathway for CGA biosynthesis is described in chlorogenic acid biosynthesis II.

Steps:
1. L-quinate + (E)-4-coumaroyl-CoA => trans-5-O-(4-coumaroyl)-D-quinate + coenzyme A (EC 2.3.1.133; RXN-2601)
   no enzyme is linked to this step in the database
2. shikimate + (E)-4-coumaroyl-CoA => 4-coumaroylshikimate + coenzyme A (EC 2.3.1.133; 2.3.1.133-RXN)
   enzyme: shikimate O-hydroxycinnamoyltransferase, encoded by Eucgr.B02801, Eucgr.F00199, Eucgr.F03973, Eucgr.F03978, Eucgr.F00202, Eucgr.F03974, Eucgr.F00203, Eucgr.F00196, Eucgr.F00197, Eucgr.F00200, Eucgr.F00198, Eucgr.F03972, Eucgr.J00240, Eucgr.J03126, Eucgr.K00285
3. 4-coumaroylshikimate + NADPH + dioxygen + H+ => 5-O-caffeoylshikimate + NADP+ + H2O (EC 1.14.13.36; RXN-2581)
   enzyme: p-coumaroyl ester 3'-hydroxylase, encoded by Eucgr.G03199, Eucgr.A02185, Eucgr.A02188, Eucgr.A02190, Eucgr.F02654, Eucgr.B00472, Eucgr.H04841
4. 5-O-caffeoylshikimate + coenzyme A => (E)-caffeoyl-CoA + shikimate (EC 2.3.1; RXN-2621)
   no enzyme is linked to this step in the database
5. H+ + trans-5-O-(4-coumaroyl)-D-quinate + dioxygen + NADPH => chlorogenate + H2O + NADP+ (EC 1.14.13.36; 1.14.13.36-RXN)
   enzyme: trans-5-O-(4-coumaroyl)-D-quinate,NADPH:oxygen oxidoreductase (3-hydroxylating), encoded by Eucgr.G03199, Eucgr.A02185, Eucgr.A02188, Eucgr.A02190, Eucgr.F02654, Eucgr.B00472, Eucgr.H04841
   follows step 1
6. chlorogenate + coenzyme A <=> (E)-caffeoyl-CoA + L-quinate (EC 2.3.1; RXN-2622)
   no enzyme is linked to this step in the database
7. S-adenosyl-L-methionine + (E)-caffeoyl-CoA => H+ + feruloyl-CoA + S-adenosyl-L-homocysteine (EC 2.1.1.104; CAFFEOYL-COA-O-METHYLTRANSFERASE-RXN)
   enzyme: caffeoyl-CoA O-methyltransferase, encoded by Eucgr.G01417, Eucgr.F04260, Eucgr.B02687, Eucgr.I01134, Eucgr.C00925, Eucgr.C03939, Eucgr.C03667, Eucgr.C03932, Eucgr.C03668, Eucgr.C03680, Eucgr.C03674, Eucgr.C03684, Eucgr.C00924, Eucgr.C00927, Eucgr.C03934
   follows step 4

Genes (37): Eucgr.B02801, Eucgr.F00199, Eucgr.F03973, Eucgr.F03978, Eucgr.F00202, Eucgr.F03974, Eucgr.F00203, Eucgr.F00196, Eucgr.F00197, Eucgr.F00200, Eucgr.F00198, Eucgr.F03972, Eucgr.J00240, Eucgr.J03126, Eucgr.K00285, Eucgr.G03199, Eucgr.A02185, Eucgr.A02188, Eucgr.A02190, Eucgr.F02654, Eucgr.B00472, Eucgr.H04841, Eucgr.G01417, Eucgr.F04260, Eucgr.B02687, Eucgr.I01134, Eucgr.C00925, Eucgr.C03939, Eucgr.C03667, Eucgr.C03932, Eucgr.C03668, Eucgr.C03680, Eucgr.C03674, Eucgr.C03684, Eucgr.C00924, Eucgr.C00927, Eucgr.C03934
